Organism: Arabidopsis thaliana
Source: MapMan bin assignment (Mercator4 X4, Ensembl Plants 39)

Genes assigned to this bin (3):
- TRB2 (Homeodomain-like/winged-helix DNA-binding family protein)
- TRB3 (telomere repeat binding factor 3)
- TRB1 (telomere repeat binding factor 1)

MapMan bin: Chromatin organisation > histone modifications > histone lysine methylation/demethylation > PRC2 histone methylation complex > associated protein factors > TRB PRC2-recruiting factor
Identifier: 12.3.3.1.2.1
Parent bin: Chromatin organisation > histone modifications > histone lysine methylation/demethylation > PRC2 histone methylation complex > associated protein factors
